MapMan bin: Protein modification > phosphorylation > protein dual-specifity phosphatase families > MAP-kinase phosphatase
Species: Carpinus fangiana
Database: MapMan bin assignment (PLAZA 5.0)
Identifier: 18.4.27.1
Parent bin: Protein modification > phosphorylation > protein dual-specifity phosphatase families

Genes assigned to this bin (6):
Cfa018720 Cfa014297 Cfa015586 Cfa009236 Cfa001538 Cfa019995
